Target: Map3k11
Organism: Mus musculus (translated from human by orthology)
Evidence: text mining, prediction, high-throughput screens or automatic expansion of pathway diagrams; not curated as such by hand
Identifier: Q80XI6
Protein name: Mitogen-activated protein kinase kinase kinase 11

Text-mined or predicted regulation:
Ins1 (Insulin-1) acts on Map3k11 [REACH; PMID 23060802]
Ins2 (Insulin-2) acts on Map3k11 [REACH; PMID 23060802]
Rps6ka3 (Ribosomal protein S6 kinase alpha-3) acts on Map3k11 [NetworKIN; PMID 17570479]
Tp53 (Cellular tumor antigen p53) induces transcription of Map3k11 [ExTRI; PMID 17174923, 24399089]
Hif1a (Hypoxia-inducible factor 1-alpha) induces transcription of Map3k11 [ExTRI; PMID 22037464]
Transcription factors without a cited paper, each regulates transcription of Map3k11: Cebpz, Irf3, Klf13, Nrf1, Six5, Sp2, Sp4, Srf [ReMap, DoRothEA confidence D]; E2f1, Foxp1, Mitf, Sox2, Spi1, Tfap2c, Znf263 [PAZAR, DoRothEA confidence D]; Egr1, Ets1 [PAZAR, ReMap, DoRothEA confidence B]; Hnf4a [ENCODE-proximal, HOCOMOCO, JASPAR, PAZAR, DoRothEA confidence C]; Nr2c2, Sox9 [HOCOMOCO, JASPAR, ReMap, DoRothEA confidence C]
Phosphorylation at Thr278 by Cdc42 [NCI-PID; PMID 16253996, 8910292]; Rac2 [NCI-PID; PMID 8910292]
Phosphorylation at Ser282 by Cdc42 [NCI-PID; PMID 16253996, 8910292]; Rac2 [NCI-PID; PMID 8910292]
Phosphorylation at Ser675 by Ins1 [REACH; PMID 23060802]; Ins2 [REACH; PMID 23060802]